N-acetylmuramate degradation in Dyadobacter koreensis

Class: Amino-sugar metabolism. Proteins placed by automatic annotation (unreviewed entries).

Member: N-acetylmuramic acid 6-phosphate etherase (EC 4.2.1.126). Genes: murQ (SAMN04487995_5365, A0A1H7A5A8)
  N-acetyl-D-muramate 6-phosphate + H2O = N-acetyl-D-glucosamine 6-phosphate + (R)-lactate [RHEA:26410]
